Sucrose biosynthesis in Chlorogloeopsis fritschii PCC 6912

Class: Glycan biosynthesis. Proteins placed by automatic annotation (unreviewed entries).

Sub-pathway: sucrose from D-fructose 6-phosphate and UDP-alpha-D-glucose
Step 2 of 2: sucrose-phosphate phosphatase (EC 3.1.3.24). Genes: PCC6912_52440 (A0A3S0XQ71)
  sucrose 6(F)-phosphate + H2O = sucrose + phosphate [RHEA:19289]
